Pathway: Bacterial invasion of epithelial cells - Verticillium alfalfae
KEGG pathway val05100
Organism: Verticillium alfalfae (Eukaryotes > Fungi > Ascomycetes > Sordariomycetes)
Projected from a reference pathway through KEGG orthologs, so not all of it need apply to this organism.
Class: Human Diseases > Infectious disease: bacterial

Many pathogenic bacteria can invade phagocytic and non-phagocytic cells and colonize them intracellularly, then become disseminated to other cells. Invasive bacteria induce their own uptake by non-phagocytic host cells (e.g. epithelial cells) using two mechanisms referred to as zipper model and trigger model. Listeria, Staphylococcus, Streptococcus, and Yersinia are examples of bacteria that enter using the zipper model. These bacteria express proteins on their surfaces that interact with cellular receptors, initiating signalling cascades that result in close apposition of the cellular membrane around the entering bacteria. Shigella and Salmonella are the examples of bacteria entering cells using the trigger model. These bacteria use type III secretion systems to inject protein effectors that interact with the actin cytoskeleton.

Genes
- VDBG_08700: cell division control protein [K04393]
- VDBG_02013: cell division control protein [K04392]
- VDBG_02133: actin [K17260]
- VDBG_05564: actin-2 [K18584]
- VDBG_06021: ARP2/3 actin-organizing complex subunit Sop2 [K05757]
- VDBG_04721: ARP2/3 complex 34 kDa subunit [K05758]
- VDBG_05701: ARP2/3 complex 21 kDa subunit [K05756]
- VDBG_01964: ARP2/3 complex 20 kDa subunit [K05755]
- VDBG_01566: Arp2/3 complex subunit [K05754]
- VDBG_05519: cell division control protein [K16938]
- VDBG_05048: clathrin heavy chain 1 [K04646]
- VDBG_03484: MUS26 [K13728]
- VDBG_05269: GTP-binding protein RHO1 [K04513]
